# Base excision repair - Alteromonas mediterranea U8
KEGG pathway amao03410
Organism: Alteromonas mediterranea U8 (Prokaryotes > Bacteria > other Gammaproteobacteria > Alteromonas)
Derived from the reference map by orthology, which does not show that the pathway is active here.
Class: Genetic Information Processing > Replication and repair

Base excision repair (BER) is the predominant DNA damage repair pathway for the processing of small base lesions, derived from oxidation and alkylation damages. BER is normally defined as DNA repair initiated by lesion-specific DNA glycosylases and completed by either of the two sub-pathways: short-patch BER where only one nucleotide is replaced and long-patch BER where 2-13 nucleotides are replaced. Each sub-pathway of BER relies on the formation of protein complexes that assemble at the site of the DNA lesion and facilitate repair in a coordinated fashion. This process of complex formation appears to provide an increase in specificity and efficiency to the BER pathway, thereby facilitating the maintenance of genome integrity by preventing the accumulation of highly toxic repair intermediates.

## Genes
I634_06100: endonuclease III/Nth [K10773; EC 3.2.2.-, 4.2.99.18]
I634_14945: uracil-DNA glycosylase [K03648; EC 3.2.2.27]
I634_01415: A/G-specific adenine glycosylase [K03575; EC 3.2.2.31]
I634_00265: formamidopyrimidine/5-formyluracil/5-hydroxymethyluracil DNA glycosylase [K10563; EC 3.2.2.23, 4.2.99.18]
I634_18305: ada regulatory protein [K13529; EC 3.2.2.21]
I634_00040: 3-methyl-adenine DNA glycosylase I [K01246; EC 3.2.2.20]
I634_08030: exodeoxyribonuclease III [K01142; EC 3.1.11.2]
I634_00070: DNA polymerase I [K02335; EC 2.7.7.7]
I634_03975: single-stranded-DNA-specific exonuclease RecJ [K07462; EC 3.1.-.-]
I634_09475: NAD-dependent DNA ligase [K01972; EC 6.5.1.2]
